# Carbon fixation in photosynthetic organisms - Microbulbifer sp. THAF38
KEGG pathway mict00710
Organism: Microbulbifer sp. THAF38 (Prokaryotes > Bacteria > other Gammaproteobacteria > Microbulbifer)
Derived from the reference map by orthology, which does not show that the pathway is active here.
Class: Metabolism > Energy metabolism

## CAM (Crassulacean acid metabolism), dark (module M00168, complete in this genome)
(1) Phosphoenolpyruvate + CO2 => Oxaloacetate. Orthophosphate + Oxaloacetate <=> H2O + Phosphoenolpyruvate + CO2 (R00345, EC 4.1.1.31). Catalysed by phosphoenolpyruvate carboxylase: ppc (FIU95_01665).
(2) Oxaloacetate => (S)-Malate. (S)-Malate + NAD+ <=> Oxaloacetate + NADH + H+ (R00342, EC 1.1.1.37). Catalysed by malate dehydrogenase: mdh (FIU95_09085).

## Reductive pentose phosphate cycle (Calvin cycle) (module M00165, partly present)
(1) CO2 + D-Ribulose 1,5-bisphosphate => 3-Phospho-D-glycerate. Reaction R00024. No gene is listed for this step.
(2) 3-Phospho-D-glycerate => 3-Phospho-D-glyceroyl phosphate. ATP + 3-Phospho-D-glycerate <=> ADP + 3-Phospho-D-glyceroyl phosphate (R01512, EC 2.7.2.3). Catalysed by phosphoglycerate kinase: pgk (FIU95_19535).
(3) 3-Phospho-D-glyceroyl phosphate => D-Glyceraldehyde 3-phosphate. D-Glyceraldehyde 3-phosphate + Orthophosphate + NAD+ <=> 3-Phospho-D-glyceroyl phosphate + NADH + H+ (R01061, EC 1.2.1.12). Catalysed by glyceraldehyde 3-phosphate dehydrogenase (phosphorylating): gap1 (FIU95_08795), gap3 (FIU95_16155).
(4) D-Glyceraldehyde 3-phosphate <=> Glycerone phosphate (R01015, EC 5.3.1.1). Catalysed by triosephosphate isomerase (TIM): tpiA (FIU95_16990).
(5) D-Glyceraldehyde 3-phosphate + Glycerone phosphate => D-Fructose 1,6-bisphosphate. D-Fructose 1,6-bisphosphate <=> Glycerone phosphate + D-Glyceraldehyde 3-phosphate (R01068, EC 4.1.2.13). Catalysed by fructose-bisphosphate aldolase, class I: fda1 (FIU95_05965); fructose-bisphosphate aldolase, class II: fda2 (FIU95_19530).
(6) D-Fructose 1,6-bisphosphate => D-Fructose 6-phosphate. Reaction R00762. No gene is listed for this step.
(7) D-Fructose 6-phosphate + D-Glyceraldehyde 3-phosphate <=> D-Erythrose 4-phosphate + D-Xylulose 5-phosphate (R01067, EC 2.2.1.1). Catalysed by transketolase: tktA (FIU95_20340).
(8) D-Erythrose 4-phosphate + Glycerone phosphate => Sedoheptulose 1,7-bisphosphate. Sedoheptulose 1,7-bisphosphate <=> Glycerone phosphate + D-Erythrose 4-phosphate (R01829, EC 4.1.2.13). Catalysed by fructose-bisphosphate aldolase, class I: fda1; fructose-bisphosphate aldolase, class II: fda2.
(9) From the product of step 7: D-Erythrose 4-phosphate + D-Fructose 6-phosphate => Sedoheptulose 7-phosphate + D-Glyceraldehyde 3-phosphate. Sedoheptulose 7-phosphate + D-Glyceraldehyde 3-phosphate <=> D-Erythrose 4-phosphate + D-Fructose 6-phosphate (R08575, EC 2.2.1.2). Catalysed by transaldolase: talB (FIU95_04080).
(10) From the product of step 8: Sedoheptulose 1,7-bisphosphate => Sedoheptulose 7-phosphate. Reaction R01845. No gene is listed for this step.
(11) Sedoheptulose 7-phosphate + D-Glyceraldehyde 3-phosphate <=> D-Ribose 5-phosphate + D-Xylulose 5-phosphate (R01641, EC 2.2.1.1). Catalysed by transketolase: tktA.
(12) D-Ribose 5-phosphate <=> D-Ribulose 5-phosphate (R01056, EC 5.3.1.6). Catalysed by ribose 5-phosphate isomerase A: rpiA (FIU95_19230).
(13) From the product of step 11: D-Xylulose 5-phosphate => D-Ribulose 5-phosphate. D-Ribulose 5-phosphate <=> D-Xylulose 5-phosphate (R01529, EC 5.1.3.1). Catalysed by ribulose-phosphate 3-epimerase: rpe (FIU95_02020).
(14) D-Ribulose 5-phosphate => D-Ribulose 1,5-bisphosphate. Reaction R01523. No gene is listed for this step.

## Further reactions
- Oxaloacetate => Phosphoenolpyruvate. ATP + Oxaloacetate <=> ADP + Phosphoenolpyruvate + CO2 (R00341, EC 4.1.1.49). Catalysed by phosphoenolpyruvate carboxykinase (ATP): pckA (FIU95_19825).
- (S)-Malate <=> Pyruvate + CO2. (S)-Malate + NADP+ <=> Pyruvate + CO2 + NADPH + H+ (R00216, EC 1.1.1.40). Catalysed by malate dehydrogenase (oxaloacetate-decarboxylating)(NADP+): maeB (FIU95_20475), maeA2 (FIU95_20590).

## Modules complete in this genome
- CAM (Crassulacean acid metabolism), dark (M00168)
